Thiamine diphosphate biosynthesis in Planifilum fimeticola

Class: Cofactor biosynthesis. Proteins placed by automatic annotation (unreviewed entries).

Sub-pathway: 4-methyl-5-(2-phosphoethyl)-thiazole from 5-(2-hydroxyethyl)-4-methylthiazole
Step 1 of 1: hydroxyethylthiazole kinase (EC 2.7.1.50). Genes: thiM (CLV97_105122, A0A2T0LH72)
  5-(2-hydroxyethyl)-4-methylthiazole + ATP = 4-methyl-5-(2-phosphooxyethyl)-thiazole + ADP + H(+) [RHEA:24212]

Sub-pathway: thiamine phosphate from 4-amino-2-methyl-5-diphosphomethylpyrimidine and 4-methyl-5-(2-phosphoethyl)-thiazole
Step 1 of 1: thiamine phosphate synthase (EC 2.5.1.3). Genes: thiE (CLV97_10288, A0A2T0LIM4)
  2-(2-carboxy-4-methylthiazol-5-yl)ethyl phosphate + 4-amino-2-methyl-5-(diphosphooxymethyl)pyrimidine + 2 H(+) = thiamine phosphate + CO2 + diphosphate [RHEA:47848]
  2-[(2R,5Z)-2-carboxy-4-methylthiazol-5(2H)-ylidene]ethyl phosphate + 4-amino-2-methyl-5-(diphosphooxymethyl)pyrimidine + 2 H(+) = thiamine phosphate + CO2 + diphosphate [RHEA:47844]
  4-methyl-5-(2-phosphooxyethyl)-thiazole + 4-amino-2-methyl-5-(diphosphooxymethyl)pyrimidine + H(+) = thiamine phosphate + diphosphate [RHEA:22328]

Not placed at a step:
Member: glycine oxidase (EC 1.4.3.19). Genes: CLV97_1086 (A0A2T0LFR3)
  glycine + O2 + H2O = glyoxylate + H2O2 + NH4(+) [RHEA:11532]
Member: tRNA uracil 4-sulfurtransferase (EC 2.8.1.4). Genes: thiI (CLV97_105135, A0A2T0LH81)
  [ThiI sulfur-carrier protein]-S-sulfanyl-L-cysteine + a uridine in tRNA + 2 reduced [2Fe-2S]-[ferredoxin] + ATP + H(+) = [ThiI sulfur-carrier protein]-L-cysteine + a 4-thiouridine in tRNA + 2 oxidized [2Fe-2S]-[ferredoxin] + AMP + diphosphate [RHEA:24176]
  [ThiS sulfur-carrier protein]-C-terminal Gly-Gly-AMP + S-sulfanyl-L-cysteinyl-[cysteine desulfurase] + AH2 = [ThiS sulfur-carrier protein]-C-terminal-Gly-aminoethanethioate + L-cysteinyl-[cysteine desulfurase] + A + AMP + 2 H(+) [RHEA:43340]
Member: phosphomethylpyrimidine synthase (EC 4.1.99.17). Genes: thiC (CLV97_12941, A0A2T0LBT5)
  5-amino-1-(5-phospho-beta-D-ribosyl)imidazole + S-adenosyl-L-methionine = 4-amino-2-methyl-5-(phosphooxymethyl)pyrimidine + CO + 5'-deoxyadenosine + formate + L-methionine + 3 H(+) [RHEA:24840]
Member: thiazole synthase (EC 2.8.1.10). Genes: thiG (CLV97_1084, A0A2T0LFQ2)
  [ThiS sulfur-carrier protein]-C-terminal-Gly-aminoethanethioate + 2-iminoacetate + 1-deoxy-D-xylulose 5-phosphate = [ThiS sulfur-carrier protein]-C-terminal Gly-Gly + 2-[(2R,5Z)-2-carboxy-4-methylthiazol-5(2H)-ylidene]ethyl phosphate + 2 H2O + H(+) [RHEA:26297]
